UMP biosynthesis via salvage pathway in Denitrobacterium detoxificans

Class: Pyrimidine metabolism. Proteins placed by automatic annotation (unreviewed entries).

Sub-pathway: UMP from uracil
Step 1 of 1: uracil phosphoribosyltransferase (EC 2.4.2.9). Genes: upp (SAMN02910314_00459, A0A172RZC7)
  UMP + diphosphate = 5-phospho-alpha-D-ribose 1-diphosphate + uracil [RHEA:13017]
